Urea cycle in Piptocephalis cylindrospora

Class: Nitrogen metabolism. Proteins placed by automatic annotation (unreviewed entries).

Sub-pathway: L-ornithine and urea from L-arginine
Step 1 of 1: arginase (EC 3.5.3.1). Genes: BJ684DRAFT_7011 (A0A4P9YAC5)
  L-arginine + H2O = urea + L-ornithine [RHEA:20569]
